GMP biosynthesis in Symbiodinium pilosum

Class: Purine metabolism. Proteins placed by automatic annotation (unreviewed entries).

Sub-pathway: GMP from XMP (L-Gln route)
Step 1 of 1: GMP synthase (glutamine-hydrolyzing) (EC 6.3.5.2). Genes: guaA (SPIL2461_LOCUS7108, A0A812NKZ2)
  XMP + L-glutamine + ATP + H2O = GMP + L-glutamate + AMP + diphosphate + 2 H(+) [RHEA:11680]
